One subsystem of Gut microbiome atlas model msp_1239, a genome-scale metabolic model of unclassified Christensenellaceae-Catabacteriaceae (metagenomic species pangenome msp_1239): 12 reactions.
The model file names no subsystems; reactions are grouped by the subsystem or pathway that their identifiers have in BiGG, VMH, KEGG or MetaCyc, so a group may be only a fragment of its pathway.

- H2O + NAD => AMP + Nicotinamide ribonucleotide in the cytosol. NAD+ phosphohydrolase (EC 3.6.1.22, 3.6.1.9), no gene assigned.
- H2O + Nicotinamide ribonucleotide => NH3 + Nicotinate ribonucleotide in the cytosol. Nicotinamide-D-ribonucleotide amidohydrolase (EC 3.5.1.42), no gene assigned.
- PPi + Nicotinate ribonucleotide <=> H+ + PRPP + Niacin in the cytosol. Nicotinate D-ribonucleotide:pyrophosphate phosphoribosyltransferase (EC 2.4.2.11), no gene assigned.
- Phosphate + Nicotinate D-ribonucleoside <=> Niacin + Ribose 1-phosphate in the cytosol. Nicotinate D-ribonucleoside:orthophosphate ribosyltransferase (EC 2.4.2.1), no gene assigned.
- Phosphate + N-Ribosylnicotinamide <=> Nicotinamide + Ribose 1-phosphate in the cytosol. N-Ribosylnicotinamide:orthophosphate ribosyltransferase (EC 2.4.2.1), no gene assigned.
- ATP + Nicotinate ribonucleotide <=> PPi + Deamido-NAD in the cytosol. ATP:nicotinamide-nucleotide adenylyltransferase (EC 2.7.7.1, 2.7.7.18), no gene assigned.
- H2O + ATP + L-Glutamine + Deamido-NAD => NAD + PPi + AMP + L-Glutamate in the cytosol. Deamido-NAD+:L-glutamine amido-ligase (AMP-forming) (EC 6.3.5.1), no gene assigned.
- H2O + Deamido-NAD => AMP + Nicotinate ribonucleotide in the cytosol. Deamino-NAD+ nucleotidohydrolase (EC 3.6.1.9, 3.6.1.22), no gene assigned.
- H2O + Nicotinate ribonucleotide => Phosphate + H+ + Nicotinate D-ribonucleoside in the cytosol. Nicotinate D-ribonucleotide phosphohydrolase (EC 3.1.3.5), no gene assigned.
- H2O + Nicotinamide ribonucleotide => Phosphate + H+ + N-Ribosylnicotinamide in the cytosol. Nicotinamide ribonucleotide phosphohydrolase (EC 3.1.3.5), no gene assigned.
- ATP + NAD => NADP + ADP in the cytosol. ATP:NAD+ 2'-phosphotransferase (EC 2.7.1.23), no gene assigned.
- NADPH + H+ + 6-Hydroxynicotinate => H2O + NADP + Niacin in the cytosol. nicotinate:NADP+ 6-oxidoreductase (hydroxylating) (EC 1.17.1.5), no gene assigned.

Subsystem: Nicotinate and nicotinamide metabolism